Streptomycin biosynthesis - Microbacterium limosum
KEGG pathway mliy00521
Organism: Microbacterium limosum (Prokaryotes > Bacteria > Actinomycetota > Microbacterium)
Genes are placed on KEGG's reference pathway by orthology. The organism may not use every step.
Class: Metabolism > Biosynthesis of other secondary metabolites

Streptomycin is an aminocyclitol-aminoglycoside antibiotic produced by Streptomyces griseus. Streptomycin consists of aminocyclitol (streptidine), 6-deoxyhexose (streptose), and N-methyl-L-glucosamine moieties, which are formed by independent biosynthetic pathways. All of the moieties are derived from D-glucose. The streptidine moiety is synthesized via myo-inositol, which is then oxidized at C-1 and transaminated to give scyllo-inosamine. After phosphorylation, the compound is transamidinated by arginine. The same procedure is repeated at the C-3 position. The streptose moiety is made from D-glucose via a dTDP-glucose pathway. The exact biosynthetic route for the N-methyl-L-glucosamine moiety is unknown, though the biosynthetic gene cluster have been proposed.

dTDP-L-Rha biosynthesis, Glc-1P => dTDP-L-Rha (module M00793, complete in this genome):
Step 1: D-Glucose 1-phosphate => dTDP-glucose. dTTP + D-Glucose 1-phosphate <=> Diphosphate + dTDP-glucose (R02328, EC 2.7.7.24). Catalysed by glucose-1-phosphate thymidylyltransferase: rfbA (RYJ27_08865).
Step 2: dTDP-glucose => dTDP-4-oxo-6-deoxy-D-glucose. dTDP-glucose <=> dTDP-4-oxo-6-deoxy-D-glucose + H2O (R06513, EC 4.2.1.46). Catalysed by dTDP-glucose 4,6-dehydratase: rfbB (RYJ27_08870).
Step 3: dTDP-4-oxo-6-deoxy-D-glucose <=> dTDP-4-dehydro-beta-L-rhamnose (R06514, EC 5.1.3.13). Catalysed by dTDP-4-dehydrorhamnose 3,5-epimerase: rfbC (RYJ27_11340); dTDP-4-dehydrorhamnose 3,5-epimerase/reductase: RYJ27_08875.
Step 4: dTDP-4-dehydro-beta-L-rhamnose => dTDP-L-rhamnose. dTDP-L-rhamnose + NADP+ <=> dTDP-4-dehydro-beta-L-rhamnose + NADPH + H+ (R02777, EC 1.1.1.133). Catalysed by dTDP-4-dehydrorhamnose 3,5-epimerase/reductase: RYJ27_08875.

Further reactions:
- D-Glucose 1-phosphate <=> D-Glucose 6-phosphate (R08639, EC 5.4.2.2). Catalysed by phosphoglucomutase: pgm (RYJ27_01510).
- 1D-myo-Inositol 3-phosphate => myo-Inositol. 1D-myo-Inositol 3-phosphate + H2O <=> myo-Inositol + Orthophosphate (R01187, EC 3.1.3.25). Catalysed by myo-inositol-1(or 4)-monophosphatase: RYJ27_02760.
- D-Glucose => D-Glucose 6-phosphate. ATP + D-Glucose <=> ADP + D-Glucose 6-phosphate (R00299, EC 2.7.1.2). Catalysed by glucokinase: RYJ27_04380.

Modules complete in this genome:
- dTDP-L-Rha biosynthesis, Glc-1P => dTDP-L-Rha (M00793)
